L-methionine biosynthesis via salvage pathway in Haliscomenobacter hydrossis DSM 1100

Class: Amino-acid biosynthesis. Proteins placed by automatic annotation (unreviewed entries).

Sub-pathway: L-methionine from S-methyl-5-thio-alpha-D-ribose 1-phosphate
Step 1 of 6: S-methyl-5-thioribose-1-phosphate isomerase (EC 5.3.1.23). Genes: mtnA (Halhy_2658, F4L0S3)
  5-(methylsulfanyl)-alpha-D-ribose 1-phosphate = 5-(methylsulfanyl)-D-ribulose 1-phosphate [RHEA:19989]
Step 2 of 6: methylthioribulose 1-phosphate dehydratase (EC 4.2.1.109). Genes: mtnB (Halhy_5974, F4L0C4)
  5-(methylsulfanyl)-D-ribulose 1-phosphate = 5-methylsulfanyl-2,3-dioxopentyl phosphate + H2O [RHEA:15549]
Step 3 of 6: acireductone synthase (EC 3.1.3.77). Genes: mtnC (Halhy_5977, F4L0C7)
  5-methylsulfanyl-2,3-dioxopentyl phosphate + H2O = 1,2-dihydroxy-5-(methylsulfanyl)pent-1-en-3-one + phosphate [RHEA:21700]
Step 5 of 6: acireductone dioxygenase (Fe(2+)-requiring) (EC 1.13.11.54); acireductone dioxygenase (Ni(2+)-requiring) (EC 1.13.11.53). Genes: mtnD (Halhy_5975, F4L0C5)
  1,2-dihydroxy-5-(methylsulfanyl)pent-1-en-3-one + O2 = 4-methylsulfanyl-2-oxobutanoate + formate + 2 H(+) [RHEA:24504]
  1,2-dihydroxy-5-(methylsulfanyl)pent-1-en-3-one + O2 = 3-(methylsulfanyl)propanoate + CO + formate + 2 H(+) [RHEA:14161]
